# Galactose metabolism - Euzebya pacifica
KEGG pathway euz00052
Organism: Euzebya pacifica (Prokaryotes > Bacteria > Actinomycetota > Euzebya)
The steps and any description are KEGG's general ones. This genome's genes are matched to them by orthology.
Class: Metabolism > Carbohydrate metabolism

## Galactose degradation, Leloir pathway, galactose => alpha-D-glucose-1P (module M00632, complete in this genome)
1) D-Galactose <=> alpha-D-Galactose (R10619, EC 5.1.3.3). Catalysed by aldose 1-epimerase: DVS28_a1665.
2) alpha-D-Galactose => alpha-D-Galactose 1-phosphate. ATP + alpha-D-Galactose <=> ADP + alpha-D-Galactose 1-phosphate (R01092, EC 2.7.1.6). Catalysed by galactokinase: DVS28_a1666.
3) alpha-D-Galactose 1-phosphate + UDP-glucose <=> UDP-alpha-D-galactose + D-Glucose 1-phosphate. UDP-glucose + alpha-D-Galactose 1-phosphate <=> D-Glucose 1-phosphate + UDP-alpha-D-galactose (R00955, EC 2.7.7.12). Catalysed by UDPglucose--hexose-1-phosphate uridylyltransferase: DVS28_a1670.
4) UDP-alpha-D-galactose <=> UDP-glucose. UDP-glucose <=> UDP-alpha-D-galactose (R00291, EC 5.1.3.2). Catalysed by UDP-glucose 4-epimerase: DVS28_a0096, DVS28_a1715, DVS28_a1739, DVS28_a4369, DVS28_a4769.

## Further reactions
D-Tagatose 6-phosphate <=> D-Tagatose 1,6-bisphosphate. D-Tagatose 6-phosphate + ATP <=> D-Tagatose 1,6-bisphosphate + ADP (R03236, EC 2.7.1.11). Catalysed by 6-phosphofructokinase 1: DVS28_a3492; ATP-dependent phosphofructokinase / diphosphate-dependent phosphofructokinase: DVS28_a1025, DVS28_a2799.
D-Tagatose 6-phosphate <=> D-Tagatose 1,6-bisphosphate. CTP + D-Tagatose 6-phosphate <=> CDP + D-Tagatose 1,6-bisphosphate (R03237, EC 2.7.1.11). Catalysed by 6-phosphofructokinase 1: DVS28_a3492.
D-Tagatose 6-phosphate <=> D-Tagatose 1,6-bisphosphate. UTP + D-Tagatose 6-phosphate <=> UDP + D-Tagatose 1,6-bisphosphate (R03238, EC 2.7.1.11). Catalysed by 6-phosphofructokinase 1: DVS28_a3492.
D-Tagatose 6-phosphate <=> D-Tagatose 1,6-bisphosphate. ITP + D-Tagatose 6-phosphate <=> IDP + D-Tagatose 1,6-bisphosphate (R03239, EC 2.7.1.11). Catalysed by 6-phosphofructokinase 1: DVS28_a3492.
alpha-D-Glucose <=> alpha-D-Glucose 6-phosphate. ATP + alpha-D-Glucose <=> ADP + alpha-D-Glucose 6-phosphate (R01786, EC 2.7.1.2). Catalysed by glucokinase: DVS28_a1829, DVS28_a2808, DVS28_a4450.
Galactan => D-Galactose. Galactan + H2O <=> D-Galactose + Galactan (R01105, EC 3.2.1.23). Catalysed by beta-galactosidase: DVS28_a1669.
alpha-D-Galactosyl-(1->3)-1D-myo-inositol <=> D-Galactose + myo-Inositol. alpha-D-Galactosyl-(1->3)-1D-myo-inositol + H2O <=> myo-Inositol + D-Galactose (R01194, EC 3.2.1.22). Catalysed by alpha-galactosidase: DVS28_a1668.
Raffinose => Sucrose. Raffinose + H2O <=> D-Galactose + Sucrose (R01103, EC 3.2.1.22). Catalysed by alpha-galactosidase: DVS28_a1668.
Sucrose => D-Glucose + D-Fructose. Sucrose + H2O <=> D-Fructose + D-Glucose (R00801, EC 3.2.1.20). Catalysed by alpha-glucosidase: DVS28_a2728, DVS28_a2847.
Melibiose => D-Galactose + D-Glucose. Melibiose + H2O <=> D-Galactose + D-Glucose (R01101, EC 3.2.1.22). Catalysed by alpha-galactosidase: DVS28_a1668.
Stachyose => D-Galactose + Raffinose. Stachyose + H2O <=> Raffinose + D-Galactose (R03634, EC 3.2.1.22). Catalysed by alpha-galactosidase: DVS28_a1668.
D-Gal alpha 1->6D-Gal alpha 1->6D-Glucose => Melibiose + D-Galactose. D-Gal alpha 1->6D-Gal alpha 1->6D-Glucose + H2O <=> D-Galactose + Melibiose (R05549, EC 3.2.1.22). Catalysed by alpha-galactosidase: DVS28_a1668.
D-Glucose 1-phosphate <=> UDP-glucose. UTP + D-Glucose 1-phosphate <=> Diphosphate + UDP-glucose (R00289, EC 2.7.7.9). Catalysed by UTP--glucose-1-phosphate uridylyltransferase: DVS28_a3990.
D-Glucose 1-phosphate <=> alpha-D-Glucose 6-phosphate (R00959, EC 5.4.2.2). Catalysed by phosphoglucomutase: DVS28_a1478.
3-beta-D-Galactosyl-sn-glycerol <=> Glycerol + D-Galactose. 3-beta-D-Galactosyl-sn-glycerol + H2O <=> D-Galactose + Glycerol (R01104, EC 3.2.1.22). Catalysed by alpha-galactosidase: DVS28_a1668.
Epimelibiose <=> D-Mannose + D-Galactose. Epimelibiose + H2O <=> D-Mannose + D-Galactose (R01329, EC 3.2.1.22). Catalysed by alpha-galactosidase: DVS28_a1668.
Melibiitol <=> D-Sorbitol + D-Galactose. Melibiitol + H2O <=> D-Sorbitol + D-Galactose (R02926, EC 3.2.1.22). Catalysed by alpha-galactosidase: DVS28_a1668.

## Modules complete in this genome
Galactose degradation, Leloir pathway, galactose => alpha-D-glucose-1P (M00632)
UDP-Gal biosynthesis, Gal => UDP-Gal (M00554)
